Citrate cycle (TCA cycle) - Stereum hirsutum
KEGG pathway shs00020
Organism: Stereum hirsutum (Eukaryotes > Fungi > Basidiomycetes > Agaricomycetes)
Derived from the reference map by orthology, which does not show that the pathway is active here.
Class: Metabolism > Carbohydrate metabolism

The citrate cycle (TCA cycle, Krebs cycle) is an important aerobic pathway for the final steps of the oxidation of carbohydrates and fatty acids. The cycle starts with acetyl-CoA, the activated form of acetate, derived from glycolysis and pyruvate oxidation for carbohydrates and from beta oxidation of fatty acids. The two-carbon acetyl group in acetyl-CoA is transferred to the four-carbon compound of oxaloacetate to form the six-carbon compound of citrate. In a series of reactions two carbons in citrate are oxidized to CO2 and the reaction pathway supplies NADH for use in the oxidative phosphorylation and other metabolic processes. The pathway also supplies important precursor metabolites including 2-oxoglutarate. At the end of the cycle the remaining four-carbon part is transformed back to oxaloacetate. According to the genome sequence data, many organisms seem to lack genes for the full cycle, but contain genes for specific segments.

[Citrate cycle (TCA cycle, Krebs cycle) (module M00009, complete in this genome)]
(1) Acetyl-CoA + Oxaloacetate <=> Citrate. Citrate + CoA <=> Acetyl-CoA + H2O + Oxaloacetate (R00351, EC 2.3.3.1, 2.3.3.5). Catalysed by citrate synthase: STEHIDRAFT_127912, STEHIDRAFT_72555, STEHIDRAFT_166375.
(2) Citrate <=> Isocitrate. Citrate <=> cis-Aconitate + H2O (R01325, EC 4.2.1.3). Catalysed by aconitate hydratase: STEHIDRAFT_68582. Then: Isocitrate <=> cis-Aconitate + H2O (R01900, EC 4.2.1.3). Catalysed by aconitate hydratase: STEHIDRAFT_68582. Alternatively: Citrate <=> Isocitrate (R01324, EC 4.2.1.3). Catalysed by aconitate hydratase: STEHIDRAFT_68582.
(3) Isocitrate => 2-Oxoglutarate. Isocitrate + NADP+ <=> Oxalosuccinate + NADPH + H+ (R01899, EC 1.1.1.42). Catalysed by isocitrate dehydrogenase: STEHIDRAFT_121051. Then: Oxalosuccinate <=> 2-Oxoglutarate + CO2 (R00268, EC 1.1.1.42). Catalysed by isocitrate dehydrogenase: STEHIDRAFT_121051. Alternatively: Isocitrate + NADP+ <=> 2-Oxoglutarate + CO2 + NADPH + H+ (R00267, EC 1.1.1.42). Catalysed by isocitrate dehydrogenase: STEHIDRAFT_121051. Alternatively: Isocitrate + NAD+ <=> 2-Oxoglutarate + CO2 + NADH + H+ (R00709, EC 1.1.1.41). Catalysed by isocitrate dehydrogenase (NAD+): STEHIDRAFT_146164, STEHIDRAFT_95675.
(4) 2-Oxoglutarate + Enzyme N6-(lipoyl)lysine => [Dihydrolipoyllysine-residue succinyltransferase] S-succinyldihydrolipoyllysine. 2-Oxoglutarate + Thiamin diphosphate <=> 3-Carboxy-1-hydroxypropyl-ThPP + CO2 (R00621, EC 1.2.4.2). Catalysed by 2-oxoglutarate dehydrogenase E1 component: STEHIDRAFT_168902. Then: 3-Carboxy-1-hydroxypropyl-ThPP + Enzyme N6-(lipoyl)lysine <=> [Dihydrolipoyllysine-residue succinyltransferase] S-succinyldihydrolipoyllysine + Thiamin diphosphate (R03316, EC 1.2.4.2). Catalysed by 2-oxoglutarate dehydrogenase E1 component: STEHIDRAFT_168902. Alternatively: 2-Oxoglutarate + Enzyme N6-(lipoyl)lysine <=> [Dihydrolipoyllysine-residue succinyltransferase] S-succinyldihydrolipoyllysine + CO2 (R01700, EC 1.2.4.2). Catalysed by 2-oxoglutarate dehydrogenase E1 component: STEHIDRAFT_168902.
(5) [Dihydrolipoyllysine-residue succinyltransferase] S-succinyldihydrolipoyllysine <=> Succinyl-CoA + Enzyme N6-(dihydrolipoyl)lysine. Succinyl-CoA + Enzyme N6-(dihydrolipoyl)lysine <=> CoA + [Dihydrolipoyllysine-residue succinyltransferase] S-succinyldihydrolipoyllysine (R02570, EC 2.3.1.61). Catalysed by 2-oxoglutarate dehydrogenase E2 component (dihydrolipoamide succinyltransferase): STEHIDRAFT_109302.
(6) Enzyme N6-(dihydrolipoyl)lysine <=> Enzyme N6-(lipoyl)lysine. Enzyme N6-(dihydrolipoyl)lysine + NAD+ <=> Enzyme N6-(lipoyl)lysine + NADH + H+ (R07618, EC 1.8.1.4). Catalysed by dihydrolipoyl dehydrogenase: STEHIDRAFT_87609.
(7) Succinyl-CoA <=> Succinate. GTP + Succinate + CoA <=> GDP + Orthophosphate + Succinyl-CoA (R00432, EC 6.2.1.4). Catalysed by succinyl-CoA synthetase alpha subunit: STEHIDRAFT_143915; succinyl-CoA synthetase beta subunit: STEHIDRAFT_144091. Alternatively: ITP + Succinate + CoA <=> IDP + Orthophosphate + Succinyl-CoA (R00727, EC 6.2.1.4). Catalysed by succinyl-CoA synthetase alpha subunit: STEHIDRAFT_143915; succinyl-CoA synthetase beta subunit: STEHIDRAFT_144091.
(8) Succinate <=> Fumarate. Quinone + Succinate <=> Hydroquinone + Fumarate (R02164, EC 1.3.5.1). Catalysed by succinate dehydrogenase (ubiquinone) flavoprotein subunit: STEHIDRAFT_93217; succinate dehydrogenase (ubiquinone) iron-sulfur subunit: STEHIDRAFT_123376; succinate dehydrogenase (ubiquinone) cytochrome b560 subunit: STEHIDRAFT_144312; succinate dehydrogenase (ubiquinone) membrane anchor subunit: STEHIDRAFT_60709.
(9) Fumarate <=> (S)-Malate. (S)-Malate <=> Fumarate + H2O (R01082, EC 4.2.1.2). Catalysed by fumarate hydratase, class II: STEHIDRAFT_117634.
(10) (S)-Malate <=> Oxaloacetate. (S)-Malate + NAD+ <=> Oxaloacetate + NADH + H+ (R00342, EC 1.1.1.37). Catalysed by malate dehydrogenase: STEHIDRAFT_61502, STEHIDRAFT_80780.

[Further reactions]
* Pyruvate + Thiamin diphosphate => 2-(alpha-Hydroxyethyl)thiamine diphosphate. Pyruvate + Thiamin diphosphate <=> 2-(alpha-Hydroxyethyl)thiamine diphosphate + CO2 (R00014, EC 1.2.4.1). Catalysed by pyruvate dehydrogenase E1 component subunit alpha: STEHIDRAFT_91950; pyruvate dehydrogenase E1 component subunit beta: STEHIDRAFT_54086.
* 2-(alpha-Hydroxyethyl)thiamine diphosphate + Enzyme N6-(lipoyl)lysine <=> [Dihydrolipoyllysine-residue acetyltransferase] S-acetyldihydrolipoyllysine + Thiamin diphosphate (R03270, EC 1.2.4.1). Catalysed by pyruvate dehydrogenase E1 component subunit alpha: STEHIDRAFT_91950; pyruvate dehydrogenase E1 component subunit beta: STEHIDRAFT_54086.
* Acetyl-CoA + Oxaloacetate <=> Citrate. ATP + Citrate + CoA <=> ADP + Orthophosphate + Acetyl-CoA + Oxaloacetate (R00352, EC 2.3.3.8). Catalysed by ATP citrate (pro-S)-lyase: STEHIDRAFT_168362.
* Oxaloacetate => Phosphoenolpyruvate. ATP + Oxaloacetate <=> ADP + Phosphoenolpyruvate + CO2 (R00341, EC 4.1.1.49). Catalysed by phosphoenolpyruvate carboxykinase (ATP): STEHIDRAFT_141321.
* Pyruvate => Oxaloacetate. ATP + Pyruvate + HCO3- <=> ADP + Orthophosphate + Oxaloacetate (R00344, EC 6.4.1.1). Catalysed by pyruvate carboxylase: STEHIDRAFT_105623.

[Compounds on the reference map, across all species]
Pyruvate; Acetyl-CoA; 2-Oxoglutarate; Oxaloacetate; Succinate; Thiamin diphosphate; Phosphoenolpyruvate; Succinyl-CoA; Fumarate; (S)-Malate; Citrate; Isocitrate; cis-Aconitate; 2-(alpha-Hydroxyethyl)thiamine diphosphate; Oxalosuccinate; 3-Carboxy-1-hydroxypropyl-ThPP; Enzyme N6-(lipoyl)lysine; Enzyme N6-(dihydrolipoyl)lysine; [Dihydrolipoyllysine-residue succinyltransferase] S-succinyldihydrolipoyllysine; [Dihydrolipoyllysine-residue acetyltransferase] S-acetyldihydrolipoyllysine

[Modules complete in this genome]
* Citrate cycle, first carbon oxidation, oxaloacetate => 2-oxoglutarate (M00010)
* Citrate cycle, second carbon oxidation, 2-oxoglutarate => oxaloacetate (M00011)
* Gluconeogenesis, oxaloacetate => fructose-6P (M00003)
* Citrate cycle (TCA cycle, Krebs cycle) (M00009)

[Related pathways]
* Glycolysis / Gluconeogenesis; Ascorbate and aldarate metabolism; Fatty acid biosynthesis; Fatty acid elongation; Fatty acid degradation; Oxidative phosphorylation; Arginine biosynthesis; Alanine, aspartate and glutamate metabolism; Valine, leucine and isoleucine degradation; Tyrosine metabolism; D-Amino acid metabolism; Glyoxylate and dicarboxylate metabolism
